# Nitrogen metabolism - Roseovarius indicus
KEGG pathway rid00910
Organism: Roseovarius indicus (Prokaryotes > Bacteria > Alphaproteobacteria > Roseovarius)
The steps and any description are KEGG's general ones. This genome's genes are matched to them by orthology.
Class: Metabolism > Energy metabolism

Denitrification, nitrate => nitrogen (module M00529, partly present)
1. Nitrate <=> Nitrite. Nitrite + Acceptor + H2O <=> Nitrate + Reduced acceptor (R00798, EC 1.7.99.-). Catalysed by nitrate reductase (cytochrome): napA (RIdsm_02966); nitrate reductase (cytochrome), electron transfer subunit: napB (RIdsm_02965).
  Alternative to step 1: Nitrate => Nitrite. 2 Ferrocytochrome + Nitrate <=> 2 Ferricytochrome + Nitrite + H2O (R03071, EC 1.9.6.1). Catalysed by nitrate reductase (cytochrome): napA.
2. Nitrite => Nitric oxide. Nitric oxide + H2O + Ferricytochrome c <=> Nitrite + Ferrocytochrome c + H+ (R00783, EC 1.7.2.1). Catalysed by nitrite reductase (NO-forming): nirK (RIdsm_02951). Alternatively: Nitric oxide + H2O + Oxidized azurin <=> Nitrite + Reduced azurin + H+ (R00785, EC 1.7.2.1). Catalysed by nitrite reductase (NO-forming): nirK.
3. Nitric oxide => Nitrous oxide. 2 Nitric oxide + 2 Ferrocytochrome c + 2 H+ <=> Nitrous oxide + 2 Ferricytochrome c + H2O (R00294, EC 1.7.2.5). Catalysed by nitric oxide reductase subunit C: norC (RIdsm_02955); nitric oxide reductase subunit B: norB_2 (RIdsm_02956).
4. Nitrous oxide => Nitrogen. Reaction R02804. No gene is listed for this step.

Further reactions
  Carbamoyl phosphate => Carbamate. ATP + Carbamate <=> ADP + Carbamoyl phosphate (R01395, EC 2.7.2.2). Catalysed by carbamate kinase: arcC1 (RIdsm_05827).
  Ammonia => L-Glutamine. ATP + L-Glutamate + Ammonia <=> ADP + Orthophosphate + L-Glutamine (R00253, EC 6.3.1.2). Catalysed by glutamine synthetase: glnA_3 (RIdsm_02252), glnII (RIdsm_01623), glnA_2 (RIdsm_01087), glnA_1 (RIdsm_00409), puuA_1 (RIdsm_03315), puuA_2 (RIdsm_03317), glnT (RIdsm_02435).
  L-Glutamate <=> Ammonia. L-Glutamate + NAD+ + H2O <=> 2-Oxoglutarate + Ammonia + NADH + H+ (R00243, EC 1.4.1.3). Catalysed by glutamate dehydrogenase (NAD(P)+): gdhA (RIdsm_02057).
  L-Glutamate <=> Ammonia. L-Glutamate + NADP+ + H2O <=> 2-Oxoglutarate + Ammonia + NADPH + H+ (R00248, EC 1.4.1.13, 1.4.1.3). Catalysed by glutamate dehydrogenase (NAD(P)+): gdhA; glutamate synthase (NADPH) large chain: gltB_2 (RIdsm_05150); glutamate synthase (NADPH) small chain: gltD (RIdsm_05152).
  L-Glutamine => L-Glutamate. 2 L-Glutamate + NADP+ <=> L-Glutamine + 2-Oxoglutarate + NADPH + H+ (R00114, EC 1.4.1.13). Catalysed by glutamate synthase (NADPH) large chain: gltB_2; glutamate synthase (NADPH) small chain: gltD.
  CO2 => HCO3-. HCO3- + H+ <=> CO2 + H2O (R10092, EC 4.2.1.1). Catalysed by carbonic anhydrase: cynT (RIdsm_04645).
  2-Nitropropane => Nitrite. Ethylnitronate + Oxygen + Reduced FMN <=> Acetaldehyde + Nitrite + FMN + H2O (R00025, EC 1.13.12.16). Catalysed by nitronate monooxygenase: RIdsm_02608, RIdsm_05543.
